L-leucine biosynthesis in Pseudonocardia petroleophila

Class: Amino-acid biosynthesis. Proteins placed by automatic annotation (unreviewed entries).

Sub-pathway: L-leucine from 3-methyl-2-oxobutanoate
Step 1 of 4: 2-isopropylmalate synthase (EC 2.3.3.13). Genes: leuA (H6H00_06605, A0A7G7MLF8)
  3-methyl-2-oxobutanoate + acetyl-CoA + H2O = (2S)-2-isopropylmalate + CoA + H(+) [RHEA:21524]
Step 2 of 4: 3-isopropylmalate dehydratase (EC 4.2.1.33). Genes: leuC (H6H00_14655, A0A7G7MQD5), leuD (H6H00_14660, A0A7G7MQD6)
  (2R,3S)-3-isopropylmalate = (2S)-2-isopropylmalate [RHEA:32287]
Step 3 of 4: 3-isopropylmalate dehydrogenase (EC 1.1.1.85). Genes: leuB (H6H00_14595, A0A7G7MQC5)
  (2R,3S)-3-isopropylmalate + NAD(+) = 4-methyl-2-oxopentanoate + CO2 + NADH [RHEA:32271]
Step 4 of 4: branched-chain-amino-acid transaminase (EC 2.6.1.42). Genes: H6H00_17670 (A0A7G7MBD7)
  L-isoleucine + 2-oxoglutarate = (S)-3-methyl-2-oxopentanoate + L-glutamate [RHEA:24801]
  L-valine + 2-oxoglutarate = 3-methyl-2-oxobutanoate + L-glutamate [RHEA:24813]
  L-leucine + 2-oxoglutarate = 4-methyl-2-oxopentanoate + L-glutamate [RHEA:18321]
